Organism: Manihot esculenta
Source: MapMan bin assignment (MapMan store resource 540)

Genes assigned to this bin (2):
- LOC110606359 (serine/threonine-protein kinase MPS1)
- LOC110605963 (serine/threonine-protein kinase MPS1)

MapMan bin: Protein modification > phosphorylation > protein kinase (TTK)
Identifier: 18.4.16
Parent bin: Protein modification > phosphorylation
